Pathway: Retinol metabolism - Acropora digitifera (stony coral)
KEGG pathway adf00830
Organism: Acropora digitifera (stony coral) (Eukaryotes > Animals > other Eumetazoa > Cnidarians)
Genes are placed on KEGG's reference pathway by orthology. The organism may not use every step.
Class: Metabolism > Metabolism of cofactors and vitamins

Reactions:
* Retinal => Retinoate. Retinal + NAD+ + H2O <=> Retinoate + NADH + H+ (R02123, EC 1.2.1.36). Catalysed by retinal dehydrogenase: 107345189.
* Retinoate => all-trans-Retinoyl-beta-glucuronide. Retinoate + UDP-glucuronate <=> all-trans-Retinoyl-beta-glucuronide + UDP (R02902, EC 2.4.1.17). Catalysed by glucuronosyltransferase: 107327235, 107347454.
* 11-cis-Retinol => 11-cis-Retinyl palmitate. Palmitoyl-CoA + 11-cis-Retinol <=> CoA + 11-cis-Retinyl palmitate (R08381, EC 2.3.1.76). Catalysed by diacylglycerol O-acyltransferase 1: 107351603.
* 9-cis-Retinal => 9-cis-Retinoic acid. 9-cis-Retinal + NAD+ + H2O <=> 9-cis-Retinoic acid + NADH + H+ (R08385, EC 1.2.1.36). Catalysed by retinal dehydrogenase: 107345189.
* 9-cis-Retinol <=> 9-cis-Retinal. 9-cis-Retinol + NADP+ <=> 9-cis-Retinal + NADPH + H+ (R08383, EC 1.1.1.-). Catalysed by dehydrogenase/reductase SDR family member 4: 107331201, 107345735; retinol dehydrogenase 12: 107332470, 107348672.
* Retinol <=> Retinal. Retinol + NAD+ <=> Retinal + NADH + H+ (R02124, EC 1.1.1.1, 1.1.1.105). Catalysed by S-(hydroxymethyl)glutathione dehydrogenase / alcohol dehydrogenase: 107344261, 107344276; all-trans-retinol dehydrogenase (NAD+): 107335705, 107343261, 107343262, 107348377, 107355192.
* Retinol => Retinyl ester. Acyl-CoA + Retinol <=> CoA + Retinyl ester (R02366, EC 2.3.1.76). Catalysed by diacylglycerol O-acyltransferase 1: 107351603.
* Retinyl ester => Retinol. Retinyl palmitate + H2O <=> Retinol + Hexadecanoic acid (R02368, EC 3.1.1.-). Catalysed by patatin-like phospholipase domain-containing protein 4: 107352093.
* Retinol <=> Retinyl palmitate. Palmitoyl-CoA + Retinol <=> CoA + Retinyl palmitate (R02367, EC 2.3.1.76). Catalysed by diacylglycerol O-acyltransferase 1: 107351603.
* Retinol <=> Retinal. Retinol + NADP+ <=> Retinal + NADPH + H+ (R08379, EC 1.1.1.300, 1.1.1.-). Catalysed by dehydrogenase/reductase SDR family member 4: 107331201, 107345735; retinol dehydrogenase 8: 107341013, 107341015, 107344565, 107357885, 107358352, 107358355, 107358357, 107358365; retinol dehydrogenase 12: 107332470, 107348672.
* Retinyl ester => 11-cis-Retinol. Retinyl ester + H2O <=> 11-cis-Retinol + Fatty acid (R08388, EC 3.1.1.64). Catalysed by retinoid isomerohydrolase / lutein isomerase: 107351382.
